Organism: Bos taurus
EC: 4.4.1.20
Copies in the complex: 3

Reactions catalysed
Leukotriene A4 + Glutathione => Leukotriene C4

Function
Catalyzes the conjugation of leukotriene A4 with reduced glutathione to form leukotriene C4.

Enzyme or complex: Leukotriene C4 synthase (LTC4S, UniProt Q2NKS0)